Wnt signaling pathway - Microtus oregoni (creeping vole)
KEGG pathway morg04310
Organism: Microtus oregoni (creeping vole) (Eukaryotes > Animals > Mammals > Rodents)
Genes are placed on KEGG's reference pathway by orthology. The organism may not use every step.
Class: Environmental Information Processing > Signal transduction

Interactions and regulation (reference wiring, genes placed by orthology):
* Rspo1 group (Rspo1, Rspo2, Rspo3, Rspo4) is linked to Lgr4/Lgr5/Lgr6 (relation type not given).
* Rspo1 group inhibits Rnf43 and Znrf3/121459443 [ZNRF3].
* Znrf3/121459443 [ZNRF3] inhibits Fzd2 group (Fzd2, Fzd3, Fzd4, Fzd5, Fzd8, Fzd6, Fzd9, Fzd10, 121434768 [FZD1_7], 121445141 [FZD1_7], 121458637 [FZD1_7], 121458999 [FZD1_7]).
* Fzd2 group acts indirectly on Dvl2 group (Dvl2, Dvl3, 121443553 [DVL], 121448306 [DVL]).
* Dvl2 group inhibits Gsk3b.
* Dvl2 group binds Csnk2a2/Csnk2a1/Csnk2b.
* Gsk3b binds Frat1/Frat2.
* Gsk3b inhibits Ctnnb1 by phosphorylation.
* Frat1/Frat2 binds Dvl2 group.
* Ctnnb1 activates Tcf7 group (Tcf7, Tcf7l1, Tcf7l2, Lef1).
* Tcf7 group induces expression of Myc, Jun, Fosl1, Ccnd1 group (Ccnd1, Ccnd2, Ccnd3, 121457865 [CCND1]), Ppard and Mmp7.
* Rnf43 inhibits Fzd2 group.
* 121442652 [PORCN] activates Wnt2b group (Wnt2b, Wnt2, Wnt3, Wnt3a, Wnt4, Wnt5b, Wnt5a, Wnt6, Wnt7b, Wnt7a, Wnt8b, Wnt9b, Wnt9a, Wnt10b, Wnt10a, Wnt16, Wnt1, 121442954 [WNT8], 121453656 [WNT8], 121450881 [WNT11], 121459039 [WNT11]).
* Wnt2b group activates Fzd2 group and Lrp6/Lrp5.
* Lrp6/Lrp5 binds Fzd2 group.
* Cer1 inhibits Wnt2b group.
* 121444646 [NOTUM] inhibits Wnt2b group.
* Sfrp1 group (Sfrp1, Sfrp2, Frzb, Sfrp4, Sfrp5) inhibits Wnt2b group and Fzd2 group.
* Cxxc4 inhibits Dvl2 group.
* Prkacb/Prkaca binds Psen1.
* Prkacb/Prkaca inhibits Gsk3b.
* Prkacb/Prkaca phosphorylates Ctnnb1.
* Psen1 activates Ctnnb1.
* Csnk1a1/121445287 [CSNK1A] binds Axin1/Axin2 and Ctnnb1.
* Axin1/Axin2 binds 121461189 [CSNK1E], Dvl2 group, Gsk3b, Apc2/121443013 [APC]/121453526 [APC] and Ctnnb1.
* Apc2/121443013 [APC]/121453526 [APC] binds Ctnnb1 and Dvl2 group.
* Lzts2 inhibits Ctnnb1.
* Map3k7 phosphorylates Nlk.
* Nlk inhibits Tcf7 group by phosphorylation.
* Chd8 inhibits Ctnnb1.
* Ruvbl1 binds Tcf7 group and Ctnnb1.
* Smad4 activates Tcf7 group.
* Crebbp/121461086 [EP300] binds Tcf7 group.
* Wif1 inhibits Wnt2b group.
* Dkk2/Dkk1/Dkk4 inhibits Lrp6/Lrp5.
* Sost inhibits Lrp6/Lrp5.
* Bambi activates Lrp6/Lrp5 and Fzd2 group by binding.
* Bambi activates Dvl2 group.
* Apcdd1l/121438799 [APCDD1]/121440584 [APCDD1] inhibits Wnt2b group and Lrp6/Lrp5.
* Nkd2/Nkd1 activates Dvl2 group.
* Nkd2/Nkd1 inhibits Dvl2 group.
* Dvl2 group acts indirectly on Rac1 group (Rac1, Rac2, 121444055 [RAC3], 121444624 [RAC3]).
* Dvl2 group binds Vangl1/Vangl2 and Prickle2 group (Prickle2, Prickle3, Prickle4, Prickle1, 121442647 [PRICKLE]).
* Prickle2 group binds Vangl1/Vangl2.
* Rac1 group activates Mapk10/Mapk8/Mapk9.
* Senp2 group (Senp2, 121452996 [SENP2], 121453003 [SENP2], 121465468 [SENP2], 121465883 [SENP2]) inhibits Dvl2 group.
* Tp53 acts indirectly on Siah1.
* Siah1 binds Cacybp and Ctnnb1.
* Cacybp binds Skp1/121460492 [SKP1].
* Skp1/121460492 [SKP1] binds Tbl1x/Tbl1xr1/121441346 [TBL1].
* Tbl1x/Tbl1xr1/121441346 [TBL1] binds Apc2/121443013 [APC]/121453526 [APC].
* Tbl1x/Tbl1xr1/121441346 [TBL1] ubiquitinates Ctnnb1.
* Apc2/121443013 [APC]/121453526 [APC] binds Skp1/121460492 [SKP1].
* Btrc/Fbxw11 ubiquitinates Ctnnb1.
* Btrc/Fbxw11 binds Skp1/121460492 [SKP1].
* Skp1/121460492 [SKP1] binds Cul1.
* Cul1 binds Rbx1/121444018 [RBX1].
* Mcc/121442232 [MCC] inhibits Ccar2.
* Ccar2 inhibits Sirt1.
* Sirt1 inhibits Ctnnb1.
* Sox17 inhibits Tcf7 group.
* Ctbp2/121436540 [CTBP]/121459688 [CTBP] inhibits Tcf7 group.
* Tle1 group (Tle1, Tle7, Tle4, Tle2, Tle6, Tle3) inhibits Tcf7 group.
* Ctnnd2 inhibits Tcf7 group.
* Rhoa/121439342 [RHOA] acts indirectly on Mapk10/Mapk8/Mapk9.
* Rhoa/121439342 [RHOA] dissociates from Daam2/Daam1.
* Rhoa/121439342 [RHOA] activates 121432519 [ROCK2]/121438936 [ROCK2].
* Daam2/Daam1 binds Dvl2 group.
* 121450881 [WNT11]/121459039 [WNT11] activates Fzd2 group.
* Fzd2 group binds Ror1 and Ryk.
* Invs binds Dvl2 group.
* Wnt5b/Wnt5a activates Fzd2 group.
* Fzd2 group acts indirectly on Plcb3 group (Plcb3, Plcb1, Plcb4, Plcb2).
* Plcb3 group is linked to Camk2g group (Camk2g, Camk2a, Camk2d, Camk2b, 121445229 [CAMK2]), Ppp3cb group (Ppp3cb, Ppp3ca, Ppp3cc, Ppp3r2, Ppp3r1) and Prkca/Prkcb/Prkcg via Calcium cation.
* Ppp3cb group dephosphorylates Nfatc1 group (Nfatc1, Nfatc2, Nfatc3, Nfatc4).

Genes:
* 121442652: LOW QUALITY PROTEIN: protein-serine O-palmitoleoyltransferase porcupine-like [K00181; EC 2.3.1.250]
* Wnt2b (121437971): protein Wnt-2b [K00182]
* Wnt2 (121463415): protein Wnt-2 [K00182]
* Wnt3 (121436221): proto-oncogene Wnt-3 [K00312]
* Wnt3a (121457172): protein Wnt-3a [K00312]
* Wnt4 (121448785): protein Wnt-4 [K00408]
* Wnt5b (121435324): protein Wnt-5b [K00444]
* Wnt5a (121455289): protein Wnt-5a isoform X1 [K00444]
* Wnt6 (121447393): protein Wnt-6 isoform X1 [K00445]
* Wnt7b (121461270): protein Wnt-7b isoform X1 [K00572]
* Wnt7a (121465932): protein Wnt-7a isoform X1 [K00572]
* 121442954: protein Wnt-8a-like [K00714]
* 121453656: protein Wnt-8a [K00714]
* Wnt8b (121454090): protein Wnt-8b [K00714]
* Wnt9b (121436027): protein Wnt-9b [K01064]
* Wnt9a (121456099): protein Wnt-9a [K01064]
* Wnt10b (121441477): protein Wnt-10b [K01357]
* Wnt10a (121447471): protein Wnt-10a [K01357]
* 121450881: protein Wnt-11 isoform X1 [K01384]
* 121459039: protein Wnt-11 isoform X1 [K01384]
* Mmp7 (121451900): matrilysin [K01397; EC 3.4.24.23]
* Wnt16 (121463445): protein Wnt-16 [K01558]
* Cer1 (121447932): cerberus 1 [K01645]
* Wif1 (121462593): WNT inhibitory factor 1 [K01691]
* 121443013: adenomatous polyposis coli protein-like isoform X1 [K02085]
* 121453526: adenomatous polyposis coli protein isoform X1 [K02085]
* Apc2 (121459412): adenomatous polyposis coli protein 2 isoform X1 [K02085]
* Ctnnb1 (121464283): catenin beta-1 [K02105]
* Axin1 (121463835): axin-1 isoform X1 [K02157]
* Dkk2 (121450471): dickkopf 1/2/4 [K02165]
* Dkk1 (121453762): dickkopf 1/2/4 [K02165]
* Dkk4 (121462123): dickkopf 1/2/4 [K02165]
* Sfrp1 (121462365): secreted frizzled-related protein 1 [K02166]
* Sfrp2 (121452877): secreted frizzled-related protein 2 [K02176]
* Sfrp4 (121443924): secreted frizzled-related protein 4 [K02185]
* Sfrp5 (121454519): secreted frizzled-related protein 5 [K02222]
* Fzd2 (121436322): frizzled-2 [K02235]
* Fzd3 (121458839): frizzled-3 isoform X1 [K02329]
* 121443553: segment polarity protein dishevelled homolog DVL-1 isoform X1 [K02353]
* 121448306: segment polarity protein dishevelled homolog DVL-1 isoform X1 [K02353]
* Dvl2 (121456540): segment polarity protein dishevelled homolog DVL-2 [K02353]
* Dvl3 (121464917): segment polarity protein dishevelled homolog DVL-3 isoform X1 [K02353]
* Fzd4 (121446844): frizzled-4 [K02354]
* Fzd5 (121433430): frizzled-5 [K02375]
* Fzd8 (121447041): frizzled-8 [K02375]
* Fzd6 (121437706): frizzled-6 [K02376]
* 121434768: frizzled-1 [K02432]
* 121445141: frizzled-7 [K02432]
* 121458637: frizzled-7 [K02432]
* 121458999: frizzled-1 [K02432]
* Tcf7 (121456269): transcription factor 7 isoform X1 [K02620]
* Prkca (121436286): protein kinase C alpha type [K02677; EC 2.7.11.13]
* Fzd9 (121446230): frizzled-9 [K02842]
* Fzd10 (121446467): frizzled-10 [K02842]
* Lrp6 (121433838): low-density lipoprotein receptor-related protein 6 [K03068]
* Lrp5 (121454187): low-density lipoprotein receptor-related protein 5 isoform X1 [K03068]
* Frat1 (121454457): frequently rearranged in advanced T-cell lymphomas 1 [K03069]
* Gsk3b (121461919): glycogen synthase kinase-3 beta isoform X1 [K03083; EC 2.7.11.26]
* Skp1 (121456270): S-phase kinase-associated protein 1 [K03094]
* 121460492: S-phase kinase-associated protein 1-like [K03094]
* Frat2 (121454641): frequently rearranged in advanced T-cell lymphomas 2 [K03096]
* Csnk2a2 (121446939): casein kinase II subunit alpha' isoform X1 [K03097; EC 2.7.11.1]
* Csnk2a1 (121460001): casein kinase II subunit alpha [K03097; EC 2.7.11.1]
* Csnk2b (121435317): casein kinase II subunit beta [K03115]
* Wnt1 (121441513): proto-oncogene Wnt-1 [K03209]
* Nkd2 (121433676): protein naked cuticle homolog 2 [K03213]
* Nkd1 (121447123): protein naked cuticle homolog 1 [K03213]
* Cxxc4 (121451726): CXXC-type zinc finger protein 4 [K03344]
* 121452996: sentrin-specific protease 2-like [K03345; EC 3.4.22.68]
* 121453003: sentrin-specific protease 2-like [K03345; EC 3.4.22.68]
* Senp2 (121464890): sentrin-specific protease 2 [K03345; EC 3.4.22.68]
* 121465468: sentrin-specific protease 2-like [K03345; EC 3.4.22.68]
* 121465883: LOW QUALITY PROTEIN: sentrin-specific protease 2-like [K03345; EC 3.4.22.68]
* Cul1 (121433638): cullin-1 [K03347]
* Btrc (121453901): F-box/WD repeat-containing protein 1A isoform X1 [K03362]
* Fbxw11 (121463665): F-box/WD repeat-containing protein 11 isoform X1 [K03362]
* 121444018: E3 ubiquitin-protein ligase RBX1 [K03868; EC 2.3.2.32]
* Rbx1 (121461000): E3 ubiquitin-protein ligase RBX1 [K03868; EC 2.3.2.32]
* Lgr5 (121459363): leucine-rich repeat-containing G protein-coupled receptor 5 [K04308]
* Lgr4 (121465594): leucine-rich repeat-containing G protein-coupled receptor 4 [K04309]
* Prkacb (121451033): cAMP-dependent protein kinase catalytic subunit beta isoform X1 [K04345; EC 2.7.11.11]
* Prkaca (121455756): cAMP-dependent protein kinase catalytic subunit alpha [K04345; EC 2.7.11.11]
* Ppp3cb (121438600): serine/threonine-protein phosphatase 2B catalytic subunit beta isoform isoform X1 [K04348; EC 3.1.3.16]
* Ppp3ca (121453244): serine/threonine-protein phosphatase 2B catalytic subunit alpha isoform isoform X1 [K04348; EC 3.1.3.16]
* Ppp3cc (121461739): serine/threonine-protein phosphatase 2B catalytic subunit gamma isoform isoform X1 [K04348; EC 3.1.3.16]
* Myc (121461531): myc proto-oncogene protein [K04377]
* Axin2 (121436256): axin-2 isoform X1 [K04385]
* Rac1 (121464919): ras-related C3 botulinum toxin substrate 1 [K04392]
* Map3k7 (121458412): mitogen-activated protein kinase kinase kinase 7 isoform X1 [K04427; EC 2.7.11.25]
* Mapk10 (121440925): mitogen-activated protein kinase 10 isoform X1 [K04440; EC 2.7.11.24]
* Mapk8 (121455025): mitogen-activated protein kinase 8 isoform X1 [K04440; EC 2.7.11.24]
* Mapk9 (121456117): mitogen-activated protein kinase 9 isoform X1 [K04440; EC 2.7.11.24]
* Nfatc1 (121440145): nuclear factor of activated T-cells, cytoplasmic 1 isoform X1 [K04446]
* Jun (121448148): transcription factor AP-1 [K04448]
* Tp53 (121456449): cellular tumor antigen p53 isoform X1 [K04451]
* Nlk (121456490): nemo like kinase [K04468; EC 2.7.11.24]
* Tcf7l1 (121437942): transcription factor 7-like 1 isoform X1 [K04490]
* Tcf7l2 (121453859): transcription factor 7-like 2 isoform X1 [K04491]
* Lef1 (121450203): lymphoid enhancer-binding factor 1 isoform X1 [K04492]
* Chd8 (121438582): chromodomain helicase DNA binding protein 8 [K04494; EC 5.6.2.-]
* Sox17 (121451750): transcription factor SOX-17 [K04495]
* 121436540: C-terminal-binding protein 1 isoform X1 [K04496; EC 1.1.1.428]
* Ctbp2 (121457925): C-terminal-binding protein 2 isoform X1 [K04496; EC 1.1.1.428]
* 121459688: C-terminal-binding protein 1 isoform X1 [K04496; EC 1.1.1.428]
* Tle1 (121433776): groucho [K04497]
* Tle7 (121447334): groucho [K04497]
* Tle4 (121453882): groucho [K04497]
* Tle2 (121459236): groucho [K04497]
* Tle6 (121459708): groucho [K04497]
* Tle3 (121466020): groucho [K04497]
* 121461086: histone acetyltransferase p300 [K04498; EC 2.3.1.48]
* Crebbp (121463856): CREB-binding protein isoform X1 [K04498; EC 2.3.1.48]
* Ruvbl1 (121438565): RuvB-like protein 1 [K04499; EC 5.6.2.4]
* Smad4 (121438756): mothers against decapentaplegic homolog 4 isoform X1 [K04501]
* Fosl1 (121454620): fos-related antigen 1 [K04502]
* Ccnd1 (121454505): G1/S-specific cyclin-D1 [K04503]
* 121457865: G1/S-specific cyclin-D1 [K04503]
* Ppard (121435454): peroxisome proliferator-activated receptor delta [K04504]
* Psen1 (121452267): presenilin-1 [K04505; EC 3.4.23.-]
* Siah1 (121447388): E3 ubiquitin-protein ligase SIAH1 [K04506; EC 2.3.2.27]
* Cacybp (121454885): calcyclin binding protein [K04507]
* Tbl1x (121441207): transducin (beta)-like 1 [K04508]
* 121441346: transducin (beta)-like 1 [K04508]
* Tbl1xr1 (121452960): transducin (beta)-like 1 [K04508]
* Vangl1 (121438029): vang-like [K04510]
* Vangl2 (121441974): vang-like [K04510]
* Prickle2 (121433914): prickle [K04511]
* 121442647: prickle [K04511]
* Prickle3 (121444356): prickle [K04511]
* Prickle4 (121450895): prickle [K04511]
* Prickle1 (121461317): prickle [K04511]
* Daam2 (121450533): disheveled-associated activator of morphogenesis 2 isoform X1 [K04512]
* Daam1 (121452218): disheveled-associated activator of morphogenesis 1 isoform X1 [K04512]
* 121439342: transforming protein RhoA-like isoform X1 [K04513]
* Rhoa (121464173): transforming protein RhoA [K04513]
* Camk2g (121438612): calcium/calmodulin-dependent protein kinase type II subunit gamma isoform X1 [K04515; EC 2.7.11.17]
* Camk2a (121440610): calcium/calmodulin-dependent protein kinase type II subunit alpha isoform X1 [K04515; EC 2.7.11.17]
* 121445229: calcium/calmodulin-dependent protein kinase (CaM kinase) II [K04515; EC 2.7.11.17]
* Camk2d (121449426): calcium/calmodulin-dependent protein kinase type II subunit delta isoform X1 [K04515; EC 2.7.11.17]
* Camk2b (121459565): calcium/calmodulin-dependent protein kinase type II subunit beta isoform X1 [K04515; EC 2.7.11.17]
* Celsr1 (121461264): cadherin EGF LAG seven-pass G-type receptor 1 isoform X1 [K04600]
* Celsr2 (121455621): cadherin EGF LAG seven-pass G-type receptor 2 [K04601]
* Celsr3 (121464149): cadherin EGF LAG seven-pass G-type receptor 3 isoform X1 [K04602]
* Ror1 (121447880): receptor tyrosine kinase-like orphan receptor 1 [K05122; EC 2.7.10.1]
* Ryk (121464421): RYK receptor-like tyrosine kinase [K05128; EC 2.7.10.1]
* Plcb3 (121454560): 1-phosphatidylinositol 4,5-bisphosphate phosphodiesterase beta-3 [K05858; EC 3.1.4.11]
* Plcb1 (121460033): 1-phosphatidylinositol 4,5-bisphosphate phosphodiesterase beta-1 isoform X1 [K05858; EC 3.1.4.11]
* Plcb4 (121460541): 1-phosphatidylinositol 4,5-bisphosphate phosphodiesterase beta-4 isoform X1 [K05858; EC 3.1.4.11]
* Plcb2 (121465646): 1-phosphatidylinositol 4,5-bisphosphate phosphodiesterase beta-2 isoform X1 [K05858; EC 3.1.4.11]
* Ppp3r2 (121451753): calcineurin subunit B type 2 [K06268]
* Ppp3r1 (121459616): calcineurin subunit B type 1 [K06268]
* Rac2 (121461239): ras-related C3 botulinum toxin substrate 2 [K07860]
* 121444055: Ras-related C3 botulinum toxin substrate 3 [K07861]
* 121444624: Ras-related C3 botulinum toxin substrate 3 [K07861]
* Lgr6 (121446104): leucine-rich repeat-containing G protein-coupled receptor 6 [K08399]
* Csnk1a1 (121440580): casein kinase I isoform X1 [K08957; EC 2.7.11.1]
* 121445287: casein kinase I isoform X1 [K08957; EC 2.7.11.1]
* 121461189: casein kinase 1, epsilon [K08960; EC 2.7.11.1]
* Ccnd2 (121435389): G1/S-specific cyclin-D2 [K10151]
* Ccnd3 (121450483): G1/S-specific cyclin-D3 isoform X1 [K10152]
* Bambi (121440742): BMP and activin membrane-bound inhibitor [K10162]
* Sirt1 (121451034): NAD-dependent protein deacetylase sirtuin-1 isoform X1 [K11411; EC 2.3.1.286]
* Rnf43 (121456715): E3 ubiquitin-protein ligase RNF43 [K15694; EC 2.3.2.27]
* Znrf3 (121436467): E3 ubiquitin-protein ligase ZNRF3 [K16273; EC 2.3.2.27]
* 121459443: E3 ubiquitin-protein ligase ZNRF3 [K16273; EC 2.3.2.27]
* Sost (121435994): sclerostin [K16834]
* Nfatc2 (121460203): nuclear factor of activated T-cells, cytoplasmic 2 [K17332]
* Nfatc3 (121447567): nuclear factor of activated T-cells, cytoplasmic 3 isoform X1 [K17333]
* Nfatc4 (121434994): nuclear factor of activated T-cells, cytoplasmic 4 [K17334]
* 121432519: Rho-associated protein kinase 2 [K17388; EC 2.7.11.39]
* 121438936: Rho-associated protein kinase 2 [K17388; EC 2.7.11.39]
* Rspo1 (121448684): R-spondin 1 [K19471]
* Invs (121458519): inversin [K19626]
* Prkcb (121458065): protein kinase C beta type [K19662; EC 2.7.11.13]
* Prkcg (121449728): protein kinase C gamma type [K19663; EC 2.7.11.13]
* 121444646: palmitoleoyl-protein carboxylesterase NOTUM-like isoform X1 [K19882; EC 3.1.1.98]
* Ankrd6 (121458266): ankyrin repeat domain-containing protein 6 [K21435]
* Ccn4 (121461380): CCN family member 4 isoform X1 [K22471]
* Rspo2 (121437691): R-spondin 2 [K23097]
* Rspo3 (121449519): R-spondin 3 [K23098]
* Rspo4 (121460386): R-spondin 4 [K23099]
* Cby1 (121461357): protein chibby 1 [K23402]
* Ctnnd2 (121433571): catenin delta-2 [K23491]
* Smad3 (121466030): mothers against decapentaplegic homolog 3 isoform X1 [K23605]
* Frzb (121439316): secreted frizzled-related protein 3 [K25481]
* Ccdc88c (121434442): protein Daple [K25811]
* 121438799: protein APCDD1 [K25812]
* 121440584: protein APCDD1 [K25812]
* Apcdd1l (121440793): protein APCDD1 [K25812]
* Ccar2 (121461728): cell cycle and apoptosis regulator protein 2 [K25816]
* Lzts2 (121453755): leucine zipper putative tumor suppressor 2 [K26471]
* 121442232: colorectal mutant cancer protein [K26734]
* Mcc (121453512): colorectal mutant cancer protein [K26734]
